Glycogen biosynthesis in Mycobacterium avium subsp. hominissuis

Class: Glycan biosynthesis. Proteins placed by automatic annotation (unreviewed entries).

Member: glucose-1-phosphate adenylyltransferase (EC 2.7.7.27). Genes: glgC (DFS55_18625, A0A2A3L2I3)
  alpha-D-glucose 1-phosphate + ATP + H(+) = ADP-alpha-D-glucose + diphosphate [RHEA:12120]
Member: maltokinase (EC 2.7.1.175). Genes: DFS55_00980 (A0A3B6X2P0)
  D-maltose + ATP = alpha-maltose 1-phosphate + ADP + H(+) [RHEA:31915]
Member: starch synthase (maltosyl-transferring) (EC 2.4.99.16). Genes: glgE (DFS55_17765, A0A2U2E909)
  alpha-maltose 1-phosphate + [(1->4)-alpha-D-glucosyl](n) = [(1->4)-alpha-D-glucosyl](n+2) + phosphate [RHEA:42692]
Other members. Genes: glgB (DFS55_17770, A0A2U2E8N1)
